Pentose phosphate pathway in Paenibacillus lemnae

Class: Carbohydrate degradation. Proteins placed by automatic annotation (unreviewed entries).

Sub-pathway: D-ribose 5-phosphate from D-ribulose 5-phosphate (non-oxidative stage)
Step 1 of 1: ribose-5-phosphate isomerase (EC 5.3.1.6). Genes: rpiA (HII30_14810, A0A848MC69)
  aldehydo-D-ribose 5-phosphate = D-ribulose 5-phosphate [RHEA:14657]

Sub-pathway: D-ribulose 5-phosphate from D-glucose 6-phosphate (oxidative stage)
Step 1 of 3: glucose-6-phosphate dehydrogenase (NADP(+)) (EC 1.1.1.49); glucose-6-phosphate dehydrogenase [NAD(P)(+)] (EC 1.1.1.363). Genes: zwf (HII30_07360, A0A848M3R0)
  D-glucose 6-phosphate + NADP(+) = 6-phospho-D-glucono-1,5-lactone + NADPH + H(+) [RHEA:15841]
Step 3 of 3: phosphogluconate dehydrogenase (NADP(+)-dependent, decarboxylating) (EC 1.1.1.44). Genes: gndA (HII30_02690, A0A848M1G0)
  6-phospho-D-gluconate + NADP(+) = D-ribulose 5-phosphate + CO2 + NADPH [RHEA:10116]
